Protoheme biosynthesis in Acerihabitans arboris

Class: Porphyrin-containing compound metabolism. Proteins placed by automatic annotation (unreviewed entries).

Sub-pathway: protoheme from protoporphyrin-IX
Step 1 of 1: protoporphyrin ferrochelatase (EC 4.98.1.1); coproporphyrin ferrochelatase (EC 4.99.1.9). Genes: hemH (GRH90_20115, A0A845SNT8)
  heme b + 2 H(+) = protoporphyrin IX + Fe(2+) [RHEA:22584]
  Fe-coproporphyrin III + 2 H(+) = coproporphyrin III + Fe(2+) [RHEA:49572]

Not placed at a step:
Other members. Genes: hemY (GRH90_16865, A0A845SN79)
